L-kynurenine degradation in Leishmania major

Class: Amino-acid degradation. Proteins placed by automatic annotation (unreviewed entries).

Sub-pathway: L-alanine and anthranilate from L-kynurenine
Step 1 of 1: kynureninase (EC 3.7.1.3). Genes: KYNU (LMJF_26_2240, Q4Q8W8)
  L-kynurenine + H2O = anthranilate + L-alanine + H(+) [RHEA:16813]
  3-hydroxy-L-kynurenine + H2O = 3-hydroxyanthranilate + L-alanine + H(+) [RHEA:25143]
